A KEGG organism pathway
Organism: Lacrimispora sinapis (Prokaryotes > Bacteria > Clostridia > Lacrimispora)
The steps and any description are KEGG's general ones. This genome's genes are matched to them by orthology.
Only part of this genome's gene assignments is listed here.

[Reaction sequence 1]
(1) Acetyl-CoA <=> Acetyl phosphate. Acetyl-CoA + Orthophosphate <=> CoA + Acetyl phosphate (R00230, EC 2.3.1.8). Catalysed by phosphate acetyltransferase: pta (VIG27_17620); putative phosphotransacetylase: VIG27_08195.
(2) Acetyl phosphate <=> Acetate. ATP + Acetate <=> ADP + Acetyl phosphate (R00315, EC 2.7.2.1). Catalysed by acetate kinase: VIG27_16825.

This pathway is Taurine and hypotaurine metabolism - Lacrimispora sinapis.
KEGG pathway lsia00430
Class: Metabolism > Metabolism of other amino acids

[Modules complete in this genome]
* Phosphate acetyltransferase-acetate kinase pathway, acetyl-CoA => acetate (M00579)
